AGORA2 Bacteroides acidifaciens ERR2221207: Exchange/demand reaction
Organism: Bacteroides acidifaciens ERR2221207
94 reactions and 109 genes.

reaction | equation | compartment | EC | gene rule | PMID
Demand for ATP, Cytosolic | ATP + H2O -> ADP + H+ + phosphate | cytosol | - | - | -
DNA replication | -> DNA replication | cytosol | - | ERR2221207.contigs.RAST.CDS.2059 and ERR2221207.contigs.RAST.CDS.1792 and ERR2221207.contigs.RAST.CDS.317 and unknown gene and ERR2221207.contigs.RAST.CDS.2931 and ERR2221207.contigs.RAST.CDS.1509 and unknown gene and ERR2221207.contigs.RAST.CDS.275 and unknown genes and ERR2221207.contigs.RAST.CDS.3726 and ERR2221207.contigs.RAST.CDS.1714 and ERR2221207.contigs.RAST.CDS.1719 and ERR2221207.contigs.RAST.CDS.3275 and ERR2221207.contigs.RAST.CDS.2171 and ERR2221207.contigs.RAST.CDS.3964 and ERR2221207.contigs.RAST.CDS.1200 and unknown genes and ERR2221207.contigs.RAST.CDS.4010 and ERR2221207.contigs.RAST.CDS.2148 and unknown gene and (ERR2221207.contigs.RAST.CDS.622 or ERR2221207.contigs.RAST.CDS.1548 or ERR2221207.contigs.RAST.CDS.1941 or ERR2221207.contigs.RAST.CDS.2705 or ERR2221207.contigs.RAST.CDS.1721 or ERR2221207.contigs.RAST.CDS.1812 or ERR2221207.contigs.RAST.CDS.3291 or ERR2221207.contigs.RAST.CDS.828 or ERR2221207.contigs.RAST.CDS.462 or ERR2221207.contigs.RAST.CDS.2952) | -
Protein biosynthesis | -> Protein biosynthesis | cytosol | - | ERR2221207.contigs.RAST.CDS.3303 and ERR2221207.contigs.RAST.CDS.1699 and ERR2221207.contigs.RAST.CDS.1015 and ERR2221207.contigs.RAST.CDS.1001 and ERR2221207.contigs.RAST.CDS.1021 and ERR2221207.contigs.RAST.CDS.424 and ERR2221207.contigs.RAST.CDS.340 and ERR2221207.contigs.RAST.CDS.3904 and ERR2221207.contigs.RAST.CDS.645 and ERR2221207.contigs.RAST.CDS.1020 and (ERR2221207.contigs.RAST.CDS.2799 or ERR2221207.contigs.RAST.CDS.2801) and ERR2221207.contigs.RAST.CDS.989 and ERR2221207.contigs.RAST.CDS.1010 and ERR2221207.contigs.RAST.CDS.341 and ERR2221207.contigs.RAST.CDS.994 and ERR2221207.contigs.RAST.CDS.3059 and ERR2221207.contigs.RAST.CDS.1299 and ERR2221207.contigs.RAST.CDS.1022 and ERR2221207.contigs.RAST.CDS.993 and ERR2221207.contigs.RAST.CDS.1326 and ERR2221207.contigs.RAST.CDS.1074 and ERR2221207.contigs.RAST.CDS.1006 and ERR2221207.contigs.RAST.CDS.2019 and ERR2221207.contigs.RAST.CDS.495 and ERR2221207.contigs.RAST.CDS.1007 and ERR2221207.contigs.RAST.CDS.186 and unknown gene and ERR2221207.contigs.RAST.CDS.1014 and ERR2221207.contigs.RAST.CDS.1535 and ERR2221207.contigs.RAST.CDS.3305 and ERR2221207.contigs.RAST.CDS.1012 and unknown genes and ERR2221207.contigs.RAST.CDS.1297 and ERR2221207.contigs.RAST.CDS.1655 and ERR2221207.contigs.RAST.CDS.1765 and ERR2221207.contigs.RAST.CDS.185 and ERR2221207.contigs.RAST.CDS.2114 and ERR2221207.contigs.RAST.CDS.3304 and ERR2221207.contigs.RAST.CDS.1009 and ERR2221207.contigs.RAST.CDS.722 and ERR2221207.contigs.RAST.CDS.999 and ERR2221207.contigs.RAST.CDS.946 and ERR2221207.contigs.RAST.CDS.4008 and ERR2221207.contigs.RAST.CDS.3778 and ERR2221207.contigs.RAST.CDS.998 and ERR2221207.contigs.RAST.CDS.1003 and ERR2221207.contigs.RAST.CDS.1008 and ERR2221207.contigs.RAST.CDS.1410 and unknown gene and ERR2221207.contigs.RAST.CDS.1013 and ERR2221207.contigs.RAST.CDS.2360 and (ERR2221207.contigs.RAST.CDS.70 or ERR2221207.contigs.RAST.CDS.1305) and ERR2221207.contigs.RAST.CDS.987 and ERR2221207.contigs.RAST.CDS.3512 and ERR2221207.contigs.RAST.CDS.1005 and ERR2221207.contigs.RAST.CDS.1023 and unknown gene and ERR2221207.contigs.RAST.CDS.996 and ERR2221207.contigs.RAST.CDS.997 and ERR2221207.contigs.RAST.CDS.3057 and ERR2221207.contigs.RAST.CDS.1004 and ERR2221207.contigs.RAST.CDS.3247 and ERR2221207.contigs.RAST.CDS.981 and ERR2221207.contigs.RAST.CDS.1391 and ERR2221207.contigs.RAST.CDS.3056 and ERR2221207.contigs.RAST.CDS.1011 and ERR2221207.contigs.RAST.CDS.1016 and ERR2221207.contigs.RAST.CDS.988 and ERR2221207.contigs.RAST.CDS.1025 and ERR2221207.contigs.RAST.CDS.975 and ERR2221207.contigs.RAST.CDS.1000 and ERR2221207.contigs.RAST.CDS.1298 and ERR2221207.contigs.RAST.CDS.1152 and ERR2221207.contigs.RAST.CDS.2235 and ERR2221207.contigs.RAST.CDS.445 and ERR2221207.contigs.RAST.CDS.1002 | -
RNA transcription | -> RNA transcription | cytosol | - | ERR2221207.contigs.RAST.CDS.1024 and ERR2221207.contigs.RAST.CDS.2560 and unknown genes and ERR2221207.contigs.RAST.CDS.2251 and unknown gene and (ERR2221207.contigs.RAST.CDS.1847 or ERR2221207.contigs.RAST.CDS.990) and ERR2221207.contigs.RAST.CDS.1718 and ERR2221207.contigs.RAST.CDS.3396 and ERR2221207.contigs.RAST.CDS.3781 and unknown gene and ERR2221207.contigs.RAST.CDS.991 and ERR2221207.contigs.RAST.CDS.3505 | -
Boundary reactions, cytosol, leaves the system: 4-Hydroxy-benzyl alcohol; 5-deoxyribose.
Boundary reactions, cytosol, both ways: 4,5-dihydroxy-2,3-pentanedione; Produced biomass.
Boundary reactions, extracellular space, both ways: 1,2-Diacyl-sn-glycerol (dioctadecanoyl, n-C18:0); meso-2,6-Diaminoheptanedioate; 2-Oxobutanoate; Acetate; Adenosine; Adenosylcobalamin; L-alanyl-L-aspartate; L-alanyl-L-glutamine; L-alanyl-L-glutamate; L-alanylglycine; L-alanyl-L-histidine; L-alanyl-L-leucine; L-alanyl-L-threonine; L-arabinose; Arabinotriose; L-arginine; calcium(2+); Cob(I)alamin; Cob(II)alamin; Cadmium; L-cysteinylglycine; Chloride; Carbon dioxide; Co2+; chromate; Cu2+; Cytidine; 2-deoxyadenosine; Deoxycytidine; Deoxyguanosine; Deoxyinosine; Deoxyuridine; Fe2+; Fe3+; Formate; Fumarate; galactitol; D-Galacturonate; glycolaldehyde; D-glucose; D-glucuronate; Glycyl-L-asparagine; Glycyl-L-aspartate; Glycerol; Gly-Cys; Glycyl-L-glutamine; Glycyl-L-glutamate; Glycylleucine; Glycyl-L-methionine; Glycylphenylalanine; Glycylproline; Glycyl-L-tyrosine; Guanosine; proton; Water; Hg2+; Inosine; potassium; L-leucine; L-lysine; L-methionyl-L-alanine; magnesium; Mn2+; Menaquinone 7; Sodium; Ammonium; O2; Lead; L-phenylalanine; Protoheme; hydrogenphosphate; Diphosphate; Putrescine; L-serine; Siroheme; sulfate; Spermidine; Succinate; L-threonine; Thymidine; tetradecanoate (n-C14:0); L-tyrosine; Urea; Uridine; aldehydo-D-xylose; Zinc.

Genes: ERR2221207.contigs.RAST.CDS.2059, ERR2221207.contigs.RAST.CDS.1792, ERR2221207.contigs.RAST.CDS.317, ERR2221207.contigs.RAST.CDS.2931, ERR2221207.contigs.RAST.CDS.1509, ERR2221207.contigs.RAST.CDS.275, ERR2221207.contigs.RAST.CDS.3726, ERR2221207.contigs.RAST.CDS.1714, ERR2221207.contigs.RAST.CDS.1719, ERR2221207.contigs.RAST.CDS.3275, ERR2221207.contigs.RAST.CDS.2171, ERR2221207.contigs.RAST.CDS.3964, ERR2221207.contigs.RAST.CDS.1200, ERR2221207.contigs.RAST.CDS.4010, ERR2221207.contigs.RAST.CDS.2148, ERR2221207.contigs.RAST.CDS.622, ERR2221207.contigs.RAST.CDS.1548, ERR2221207.contigs.RAST.CDS.1941, ERR2221207.contigs.RAST.CDS.2705, ERR2221207.contigs.RAST.CDS.1721, ERR2221207.contigs.RAST.CDS.1812, ERR2221207.contigs.RAST.CDS.3291, ERR2221207.contigs.RAST.CDS.828, ERR2221207.contigs.RAST.CDS.462, ERR2221207.contigs.RAST.CDS.2952, ERR2221207.contigs.RAST.CDS.3303, ERR2221207.contigs.RAST.CDS.1699, ERR2221207.contigs.RAST.CDS.1015, ERR2221207.contigs.RAST.CDS.1001, ERR2221207.contigs.RAST.CDS.1021, ERR2221207.contigs.RAST.CDS.424, ERR2221207.contigs.RAST.CDS.340, ERR2221207.contigs.RAST.CDS.3904, ERR2221207.contigs.RAST.CDS.645, ERR2221207.contigs.RAST.CDS.1020, ERR2221207.contigs.RAST.CDS.2799, ERR2221207.contigs.RAST.CDS.2801, ERR2221207.contigs.RAST.CDS.989, ERR2221207.contigs.RAST.CDS.1010, ERR2221207.contigs.RAST.CDS.341, ERR2221207.contigs.RAST.CDS.994, ERR2221207.contigs.RAST.CDS.3059, ERR2221207.contigs.RAST.CDS.1299, ERR2221207.contigs.RAST.CDS.1022, ERR2221207.contigs.RAST.CDS.993, ERR2221207.contigs.RAST.CDS.1326, ERR2221207.contigs.RAST.CDS.1074, ERR2221207.contigs.RAST.CDS.1006, ERR2221207.contigs.RAST.CDS.2019, ERR2221207.contigs.RAST.CDS.495, ERR2221207.contigs.RAST.CDS.1007, ERR2221207.contigs.RAST.CDS.186, ERR2221207.contigs.RAST.CDS.1014, ERR2221207.contigs.RAST.CDS.1535, ERR2221207.contigs.RAST.CDS.3305, ERR2221207.contigs.RAST.CDS.1012, ERR2221207.contigs.RAST.CDS.1297, ERR2221207.contigs.RAST.CDS.1655, ERR2221207.contigs.RAST.CDS.1765, ERR2221207.contigs.RAST.CDS.185, ERR2221207.contigs.RAST.CDS.2114, ERR2221207.contigs.RAST.CDS.3304, ERR2221207.contigs.RAST.CDS.1009, ERR2221207.contigs.RAST.CDS.722, ERR2221207.contigs.RAST.CDS.999, ERR2221207.contigs.RAST.CDS.946, ERR2221207.contigs.RAST.CDS.4008, ERR2221207.contigs.RAST.CDS.3778, ERR2221207.contigs.RAST.CDS.998, ERR2221207.contigs.RAST.CDS.1003, ERR2221207.contigs.RAST.CDS.1008, ERR2221207.contigs.RAST.CDS.1410, ERR2221207.contigs.RAST.CDS.1013, ERR2221207.contigs.RAST.CDS.2360, ERR2221207.contigs.RAST.CDS.70, ERR2221207.contigs.RAST.CDS.1305, ERR2221207.contigs.RAST.CDS.987, ERR2221207.contigs.RAST.CDS.3512, ERR2221207.contigs.RAST.CDS.1005, ERR2221207.contigs.RAST.CDS.1023, ERR2221207.contigs.RAST.CDS.996, ERR2221207.contigs.RAST.CDS.997, ERR2221207.contigs.RAST.CDS.3057, ERR2221207.contigs.RAST.CDS.1004, ERR2221207.contigs.RAST.CDS.3247, ERR2221207.contigs.RAST.CDS.981, ERR2221207.contigs.RAST.CDS.1391, ERR2221207.contigs.RAST.CDS.3056, ERR2221207.contigs.RAST.CDS.1011, ERR2221207.contigs.RAST.CDS.1016, ERR2221207.contigs.RAST.CDS.988, ERR2221207.contigs.RAST.CDS.1025, ERR2221207.contigs.RAST.CDS.975, ERR2221207.contigs.RAST.CDS.1000, ERR2221207.contigs.RAST.CDS.1298, ERR2221207.contigs.RAST.CDS.1152, ERR2221207.contigs.RAST.CDS.2235, ERR2221207.contigs.RAST.CDS.445, ERR2221207.contigs.RAST.CDS.1002, ERR2221207.contigs.RAST.CDS.1024, ERR2221207.contigs.RAST.CDS.2560, ERR2221207.contigs.RAST.CDS.2251, ERR2221207.contigs.RAST.CDS.1847, ERR2221207.contigs.RAST.CDS.990, ERR2221207.contigs.RAST.CDS.1718, ERR2221207.contigs.RAST.CDS.3396, ERR2221207.contigs.RAST.CDS.3781, ERR2221207.contigs.RAST.CDS.991, ERR2221207.contigs.RAST.CDS.3505